Other Amino Acid Metabolism in Acidovorax radicis N35
Subsystem of EMBL GEMs Acidovorax radicis N35, a genome-scale metabolic model of Acidovorax radicis N35. It holds 3 reactions and 6 genes.
The model file names no subsystems; reactions are grouped by the subsystem or pathway that their identifiers have in BiGG, VMH, KEGG or MetaCyc, so a group may be only a fragment of its pathway.

- Choline + Nicotinamide adenine dinucleotide -> Betaine aldehyde + H+ + Nicotinamide adenine dinucleotide - reduced in the cytosol. Choline dehydrogenase (EC 1.1.1.1), encoded by WP_010462819.1 or WP_010465552.1 or WP_010467081.1.
- D-Alanine + H2O + O2 -> Hydrogen peroxide + Ammonium + Pyruvate in the cytosol. D amino acid oxidase (EC 1.4.3.3), encoded by WP_029413486.1.
- L-Alanine + Reduced glutathione -> Cys-Gly + 5 L Glutamyl L alanine in the cytosol. G glutamyltransferase (EC 2.3.2.2), encoded by WP_010463417.1 and WP_029414113.1.